Metabolic network seed_Seed214092_1 of Yersinia pestis: one group of reactions.

- 2-Phospho-4-(cytidine 5'-diphospho)-2-C-methyl-D-erythritol CMP-lyase (cyclizing) (rxn03910): CMP + 2-C-methyl-D-erythritol 2,4-cyclic diphosphate <=> 4-CDP-2-C-methyl-D-erythritol 2-phosphate [cytoplasm]. Genes: peg.3339
- ATP diphosphate-lyase (cyclizing; 3',5'-cyclic-AMP-forming) (rxn00065): ATP => diphosphate + 3',5'-cyclic AMP [cytoplasm]. Genes: peg.806 or peg.3812

Group: Lyases: phosphorus-oxygen lyases (EC 4.6)
